LPS core biosynthesis in Neoundibacterium piscinae

Class: Bacterial outer membrane biogenesis. Proteins placed by automatic annotation (unreviewed entries).

Member: lipid IVA 3-deoxy-D-manno-octulosonic acid transferase (EC 2.4.99.12). Genes: EJG51_016660 (A0A6M4A7B5)
  lipid IVA (E. coli) + CMP-3-deoxy-beta-D-manno-octulosonate = alpha-Kdo-(2->6)-lipid IVA (E. coli) + CMP + H(+) [RHEA:28066]
